Organism: Photinus pyralis. Proteins placed by automatic annotation (unreviewed entries).

Other members. Genes: PPYR_08064 (A0A5N4AIB2)

Pathway: L-methionine biosynthesis via de novo pathway (amino-acid biosynthesis) in Photinus pyralis.
